Organism: Cucumis sativus
Source: MapMan bin assignment (MapMan store resource 536)

Genes assigned to this bin (1):
- csav3_4g036020

MapMan bin: Photosynthesis > photophosphorylation > chlororespiration > NADH dehydrogenase-like (NDH) complex > electron donor-binding subcomplex E > component NdhU
Identifier: 1.1.8.1.5.3
Parent bin: Photosynthesis > photophosphorylation > chlororespiration > NADH dehydrogenase-like (NDH) complex > electron donor-binding subcomplex E
